MapMan bin: Carbohydrate metabolism > starch metabolism > biosynthesis > starch synthase activities > amylose biosynthesis regulatory scaffold protein
Species: Phyllostachys edulis
Database: MapMan bin assignment (PLAZA 5.0)
Identifier: 3.2.2.4.7
Parent bin: Carbohydrate metabolism > starch metabolism > biosynthesis > starch synthase activities

Genes assigned to this bin (1):
- PH02Gene14364
